# Primary bile acid biosynthesis - Anser brachyrhynchus (Pink-footed goose)
KEGG pathway abrc00120
Organism: Anser brachyrhynchus (Pink-footed goose)
Projected from a reference pathway through KEGG orthologs, so not all of it need apply to this organism.
Only part of this genome's gene assignments is listed here.
Class: Metabolism > Lipid metabolism

[Reactions]
Cholesterol => 7alpha-Hydroxycholesterol. Cholesterol + Oxygen + [Reduced NADPH---hemoprotein reductase] <=> 7alpha-Hydroxycholesterol + [Oxidized NADPH---hemoprotein reductase] + H2O (R01463, EC 1.14.14.23). Catalysed by cholesterol 7alpha-monooxygenase: CYP7A1 (308189985).
7alpha-Hydroxycholest-4-en-3-one => 4-Cholesten-7alpha,12alpha-diol-3-one. 7alpha-Hydroxycholest-4-en-3-one + [Reduced NADPH---hemoprotein reductase] + Oxygen <=> 4-Cholesten-7alpha,12alpha-diol-3-one + [Oxidized NADPH---hemoprotein reductase] + H2O (R04826, EC 1.14.14.139). Catalysed by sterol 12-alpha-hydroxylase: CYP8B1 (308189489).
(25R)-3alpha,7alpha,12alpha-Trihydroxy-5beta-cholestan-26-oyl-CoA <=> (25S)-3alpha,7alpha,12alpha-Trihydroxy-5beta-cholestan-26-oyl-CoA (R08734, EC 5.1.99.4). Catalysed by alpha-methylacyl-CoA racemase: AMACR (308185407).
3alpha,7alpha,12alpha-Trihydroxy-5beta-24-oxocholestanoyl-CoA => Choloyl-CoA. Propanoyl-CoA + Choloyl-CoA <=> CoA + 3alpha,7alpha,12alpha-Trihydroxy-5beta-24-oxocholestanoyl-CoA (R03719, EC 2.3.1.176). Catalysed by sterol carrier protein 2: SCP2 (308199301).
(25R)-3alpha,7alpha-Dihydroxy-5beta-cholestanoyl-CoA <=> (25S)-3alpha,7alpha-Dihydroxy-5beta-cholestanoyl-CoA (R08739, EC 5.1.99.4). Catalysed by alpha-methylacyl-CoA racemase: AMACR.
3alpha,7alpha-Dihydroxy-5beta-24-oxocholestanoyl-CoA => Chenodeoxycholoyl-CoA. Propanoyl-CoA + Chenodeoxycholoyl-CoA <=> CoA + 3alpha,7alpha-Dihydroxy-5beta-24-oxocholestanoyl-CoA (R04811, EC 2.3.1.176). Catalysed by sterol carrier protein 2: SCP2.
Cholesterol => 25-Hydroxycholesterol. Cholesterol + Reduced acceptor + Oxygen <=> 25-Hydroxycholesterol + Acceptor + H2O (R07218, EC 1.14.99.38). Catalysed by cholesterol 25-hydroxylase: CH25H (308197377).
25-Hydroxycholesterol => Cholest-5-ene-3beta,7alpha,25-triol. 25-Hydroxycholesterol + [Reduced NADPH---hemoprotein reductase] + Oxygen <=> Cholest-5-ene-3beta,7alpha,25-triol + [Oxidized NADPH---hemoprotein reductase] + H2O (R07209, EC 1.14.14.29). Catalysed by 25/26-hydroxycholesterol 7alpha-hydroxylase: CYP7B1 (308190745).
Cholest-5-ene-3beta,26-diol => 7alpha,27-Dihydroxycholesterol. Cholest-5-ene-3beta,26-diol + [Reduced NADPH---hemoprotein reductase] + Oxygen <=> 7alpha,27-Dihydroxycholesterol + [Oxidized NADPH---hemoprotein reductase] + H2O (R07372, EC 1.14.14.23, 1.14.14.29). Catalysed by cholesterol 7alpha-monooxygenase: CYP7A1; 25/26-hydroxycholesterol 7alpha-hydroxylase: CYP7B1.
3beta-Hydroxy-5-cholestenoate => 3beta,7alpha-Dihydroxy-5-cholestenoate. 3beta-Hydroxy-5-cholestenoate + Oxygen + NADPH + H+ <=> 3beta,7alpha-Dihydroxy-5-cholestenoate + NADP+ + H2O (R08727, EC 1.14.14.29). Catalysed by 25/26-hydroxycholesterol 7alpha-hydroxylase: CYP7B1.
3alpha,7alpha-Dihydroxy-5beta-cholestane => 3alpha,7alpha,12alpha-Trihydroxy-5beta-cholestane. 3alpha,7alpha-Dihydroxy-5beta-cholestane + [Reduced NADPH---hemoprotein reductase] + Oxygen <=> 3alpha,7alpha,12alpha-Trihydroxy-5beta-cholestane + [Oxidized NADPH---hemoprotein reductase] + H2O (R07204, EC 1.14.14.139). Catalysed by sterol 12-alpha-hydroxylase: CYP8B1.

[Modules complete in this genome]
beta-Oxidation, peroxisome, tri/dihydroxycholestanoyl-CoA => choloyl/chenodeoxycholoyl-CoA (M00862)
